Pathway: alpha-Linolenic acid metabolism - Geobacillus thermocatenulatus
KEGG pathway gtm00592
Organism: Geobacillus thermocatenulatus (Prokaryotes > Bacteria > Bacilli > Geobacillus)
Derived from the reference map by orthology, which does not show that the pathway is active here.
Class: Metabolism > Lipid metabolism

[Reactions]
- 3-Oxo-OPC8-CoA => OPC6-CoA. OPC6-CoA + Acetyl-CoA <=> CoA + 3-Oxo-OPC8-CoA (R07891, EC 2.3.1.16). Catalysed by acetyl-CoA acyltransferase: GT3921_04090, GT3921_05550, GT3921_12920.
- 3-Oxo-OPC6-CoA => OPC4-CoA. OPC4-CoA + Acetyl-CoA <=> CoA + 3-Oxo-OPC6-CoA (R07895, EC 2.3.1.16). Catalysed by acetyl-CoA acyltransferase: GT3921_04090, GT3921_05550, GT3921_12920.
- 3-Oxo-OPC4-CoA => (+)-7-Isojasmonic acid CoA. (+)-7-Isojasmonic acid CoA + Acetyl-CoA <=> CoA + 3-Oxo-OPC4-CoA (R07899, EC 2.3.1.16). Catalysed by acetyl-CoA acyltransferase: GT3921_04090, GT3921_05550, GT3921_12920.
